A KEGG organism pathway
Organism: Neoasaia chiangmaiensis (Prokaryotes > Bacteria > Alphaproteobacteria > Neoasaia)
Genes are placed on KEGG's reference pathway by orthology. The organism may not use every step.

[Reaction sequence 1 (genes listed for only part of it)]
1) Malonyl-[acyl-carrier protein] => Malonyl-[acp] methyl ester. Reaction R09543. No gene is listed for this step.
2) Malonyl-[acp] methyl ester => 3-Ketoglutaryl-[acp] methyl ester. Malonyl-[acp] methyl ester + Malonyl-[acyl-carrier protein] <=> 3-Ketoglutaryl-[acp] methyl ester + CO2 + Acyl-carrier protein (R10115, EC 2.3.1.179, 2.3.1.41). Catalysed by 3-oxoacyl-[acyl-carrier-protein] synthase I: A0U93_00960; 3-oxoacyl-[acyl-carrier-protein] synthase II: A0U93_13735.
3) 3-Ketoglutaryl-[acp] methyl ester => 3-Hydroxyglutaryl-[acp] methyl ester. 3-Ketoglutaryl-[acp] methyl ester + NADPH + H+ <=> 3-Hydroxyglutaryl-[acp] methyl ester + NADP+ (R10116, EC 1.1.1.100). Catalysed by 3-oxoacyl-[acyl-carrier protein] reductase: A0U93_00275, fabG (A0U93_00975), A0U93_03565, A0U93_03975, A0U93_09380, A0U93_09555, A0U93_13725.
4) 3-Hydroxyglutaryl-[acp] methyl ester => Enoylglutaryl-[acp] methyl ester. 3-Hydroxyglutaryl-[acp] methyl ester <=> Enoylglutaryl-[acp] methyl ester + H2O (R10117, EC 4.2.1.59). Catalysed by 3-hydroxyacyl-[acyl-carrier-protein] dehydratase: A0U93_10855.
5) Enoylglutaryl-[acp] methyl ester => Glutaryl-[acp] methyl ester. Enoylglutaryl-[acp] methyl ester + NADPH + H+ <=> Glutaryl-[acp] methyl ester + NADP+ (R10118, EC 1.3.1.10). Catalysed by enoyl-[acyl-carrier protein] reductase I: A0U93_04145.
6) Glutaryl-[acp] methyl ester => 3-Ketopimeloyl-[acp] methyl ester. Glutaryl-[acp] methyl ester + Malonyl-[acyl-carrier protein] <=> 3-Ketopimeloyl-[acp] methyl ester + CO2 + Acyl-carrier protein (R10119, EC 2.3.1.179, 2.3.1.41). Catalysed by 3-oxoacyl-[acyl-carrier-protein] synthase I: A0U93_00960; 3-oxoacyl-[acyl-carrier-protein] synthase II: A0U93_13735.
7) 3-Ketopimeloyl-[acp] methyl ester => 3-Hydroxypimeloyl-[acp] methyl ester. 3-Ketopimeloyl-[acp] methyl ester + NADPH + H+ <=> 3-Hydroxypimeloyl-[acp] methyl ester + NADP+ (R10120, EC 1.1.1.100). Catalysed by 3-oxoacyl-[acyl-carrier protein] reductase: A0U93_00275, fabG, A0U93_03565, A0U93_03975, A0U93_09380, A0U93_09555, A0U93_13725.
8) 3-Hydroxypimeloyl-[acp] methyl ester => Enoylpimeloyl-[acp] methyl ester. 3-Hydroxypimeloyl-[acp] methyl ester <=> Enoylpimeloyl-[acp] methyl ester + H2O (R10121, EC 4.2.1.59). Catalysed by 3-hydroxyacyl-[acyl-carrier-protein] dehydratase: A0U93_10855.
9) Enoylpimeloyl-[acp] methyl ester => Pimeloyl-[acyl-carrier protein] methyl ester. Enoylpimeloyl-[acp] methyl ester + NADPH + H+ <=> Pimeloyl-[acyl-carrier protein] methyl ester + NADP+ (R10122, EC 1.3.1.10). Catalysed by enoyl-[acyl-carrier protein] reductase I: A0U93_04145.
10) Pimeloyl-[acyl-carrier protein] methyl ester => Pimeloyl-[acyl-carrier protein]. Pimeloyl-[acyl-carrier protein] methyl ester + H2O <=> Pimeloyl-[acyl-carrier protein] + Methanol (R09725, EC 3.1.1.85). Catalysed by pimeloyl-[acyl-carrier protein] methyl ester esterase: A0U93_01515.

[Reaction sequence 2]
1) Pimeloyl-[acyl-carrier protein] => 8-Amino-7-oxononanoate. Pimeloyl-[acyl-carrier protein] + L-Alanine <=> 8-Amino-7-oxononanoate + Acyl-carrier protein + CO2 (R10124, EC 2.3.1.47). Catalysed by 8-amino-7-oxononanoate synthase: A0U93_01520.
2) New starting compound: Pimeloyl-CoA => 8-Amino-7-oxononanoate. Pimeloyl-CoA + L-Alanine <=> 8-Amino-7-oxononanoate + CoA + CO2 (R03210, EC 2.3.1.47). Catalysed by 8-amino-7-oxononanoate synthase: A0U93_01520.
3) 8-Amino-7-oxononanoate => 7,8-Diaminononanoate. S-Adenosyl-L-methionine + 8-Amino-7-oxononanoate <=> S-Adenosyl-4-methylthio-2-oxobutanoate + 7,8-Diaminononanoate (R03231, EC 2.6.1.62). Catalysed by adenosylmethionine---8-amino-7-oxononanoate aminotransferase: A0U93_01525.
4) 7,8-Diaminononanoate => Dethiobiotin. ATP + 7,8-Diaminononanoate + CO2 <=> ADP + Orthophosphate + Dethiobiotin (R03182, EC 6.3.3.3). Catalysed by dethiobiotin synthetase: A0U93_01510.
5) Dethiobiotin => Biotin. Dethiobiotin + Sulfur donor + 2 S-Adenosyl-L-methionine + 2 e- + 2 H+ <=> Biotin + 2 L-Methionine + 2 5'-Deoxyadenosine (R01078, EC 2.8.1.6). Catalysed by biotin synthase: A0U93_03560.

[Further reactions]
  8-Amino-7-(carboxyamino)nonanoate => Dethiobiotin. 8-Amino-7-(carboxyamino)nonanoate + ATP <=> Dethiobiotin + ADP + Orthophosphate (R12934, EC 6.3.3.3). Catalysed by dethiobiotin synthetase: A0U93_01510.
  Biotin => Biotinyl-5'-AMP. ATP + Biotin <=> Diphosphate + Biotinyl-5'-AMP (R01074, EC 6.3.4.15). Catalysed by BirA family transcriptional regulator, biotin operon repressor / biotin---[acetyl-CoA-carboxylase] ligase: A0U93_02955.
  Biotinyl-5'-AMP => Holo-[carboxylase]. Biotinyl-5'-AMP + Apo-[carboxylase] <=> AMP + Holo-[carboxylase] (R05145, EC 6.3.4.15). Catalysed by BirA family transcriptional regulator, biotin operon repressor / biotin---[acetyl-CoA-carboxylase] ligase: A0U93_02955.
  Biotin sulfoxide => Biotin. Biotin sulfoxide + NADPH + H+ <=> Biotin + NADP+ + H2O (R10127, EC 1.-.-.-). Catalysed by biotin/methionine sulfoxide reductase: A0U93_00475.

[Other genes on the map]
  A0U93_15115: 8-amino-7-oxononanoate synthase [K00654; EC 2.3.1.50]

This pathway is Biotin metabolism - Neoasaia chiangmaiensis.
KEGG pathway nch00780
Class: Metabolism > Metabolism of cofactors and vitamins

[Modules complete in this genome]
  Biotin biosynthesis, pimeloyl-ACP/CoA => biotin (M00123)
  Pimeloyl-ACP biosynthesis, BioC-BioH pathway, malonyl-ACP => pimeloyl-ACP (M00572)
